# Vitamin B6 metabolism - Pusillimonas sp. T7-7
KEGG pathway put00750
Organism: Pusillimonas sp. T7-7 (Prokaryotes > Bacteria > Betaproteobacteria > Pusillimonas)
Genes are placed on KEGG's reference pathway by orthology. The organism may not use every step.
Only part of this genome's gene assignments is listed here.
Class: Metabolism > Metabolism of cofactors and vitamins

Pyridoxal phosphate biosynthesis, erythrose-4P => pyridoxal-P (module M00124, partly present)
1) D-Erythrose 4-phosphate <=> 4-Phospho-D-erythronate. D-Erythrose 4-phosphate + NAD+ + H2O <=> 4-Phospho-D-erythronate + NADH + H+ (R01825, EC 1.2.1.72). Catalysed by D-erythrose 4-phosphate dehydrogenase: PT7_1166.
2) 4-Phospho-D-erythronate <=> 2-Oxo-3-hydroxy-4-phosphobutanoate. Reaction R04210.
3) 2-Oxo-3-hydroxy-4-phosphobutanoate <=> O-Phospho-4-hydroxy-L-threonine. O-Phospho-4-hydroxy-L-threonine + 2-Oxoglutarate <=> 2-Oxo-3-hydroxy-4-phosphobutanoate + L-Glutamate (R05085, EC 2.6.1.52). Catalysed by phosphoserine aminotransferase: PT7_1491.
4) O-Phospho-4-hydroxy-L-threonine => 2-Amino-3-oxo-4-phosphonooxybutyrate. O-Phospho-4-hydroxy-L-threonine + NAD+ <=> 2-Amino-3-oxo-4-phosphonooxybutyrate + NADH + H+ (R05681, EC 1.1.1.262). Catalysed by 4-hydroxythreonine-4-phosphate dehydrogenase: PT7_0470.
5) 2-Amino-3-oxo-4-phosphonooxybutyrate => 3-Amino-2-oxopropyl phosphate. 2-Amino-3-oxo-4-phosphonooxybutyrate <=> 3-Amino-2-oxopropyl phosphate + CO2 (R07406, EC 1.1.1.262). Catalysed by 4-hydroxythreonine-4-phosphate dehydrogenase: PT7_0470.
6) 3-Amino-2-oxopropyl phosphate => Pyridoxine phosphate. 3-Amino-2-oxopropyl phosphate + 1-Deoxy-D-xylulose 5-phosphate <=> Pyridoxine phosphate + Orthophosphate + 2 H2O (R05838, EC 2.6.99.2). Catalysed by pyridoxine 5-phosphate synthase: PT7_1007.
7) Pyridoxine phosphate => Pyridoxal phosphate. Pyridoxine phosphate + Oxygen <=> Hydrogen peroxide + Pyridoxal phosphate (R00278, EC 1.4.3.5). Catalysed by pyridoxamine 5'-phosphate oxidase: PT7_2032.

Further reactions
O-Phospho-4-hydroxy-L-threonine => 4-Hydroxy-L-threonine. O-Phospho-4-hydroxy-L-threonine + H2O <=> 4-Hydroxy-L-threonine + Orthophosphate (R05086, EC 4.2.3.1). Catalysed by threonine synthase: PT7_0476.
Pyridoxine <=> Pyridoxal. Pyridoxine + Oxygen <=> Pyridoxal + Hydrogen peroxide (R01711, EC 1.4.3.5). Catalysed by pyridoxamine 5'-phosphate oxidase: PT7_2032.
Pyridoxamine phosphate => Pyridoxal phosphate. Pyridoxamine phosphate + H2O + Oxygen <=> Pyridoxal phosphate + Ammonia + Hydrogen peroxide (R00277, EC 1.4.3.5). Catalysed by pyridoxamine 5'-phosphate oxidase: PT7_2032.
Pyridoxamine <=> Pyridoxal. Pyridoxamine + H2O + Oxygen <=> Pyridoxal + Ammonia + Hydrogen peroxide (R01710, EC 1.4.3.5). Catalysed by pyridoxamine 5'-phosphate oxidase: PT7_2032.
